Type III secretion system in Tardibacter chloracetimidivorans JJ-A5

Genome GCF_001890385.1 (Alphaproteobacteria); 5 of 37 orthologous groups present.

- MltE, Lytic murein transglycosylase or regulatory protein (may contain LysM/invasin domain), includes type III secretion system proteins IagB/IpgF/YsaH (COG0741): BSL82_RS00055 (WP_072595463.1, 209 aa), BSL82_RS04965 (WP_158010697.1, 698 aa), BSL82_RS05580 (WP_226998639.1, 687 aa), BSL82_RS06455 (WP_083579078.1, 594 aa), BSL82_RS12050 (WP_083579197.1, 202 aa), BSL82_RS13235 (WP_066549636.1, 323 aa)
- SctG, Type III secretion system pilotin YscW/InvH/MxiM, SctG/YbaY family (COG3126): BSL82_RS21305 (WP_004212707.1, 262 aa)
- SctL, Flagellar biosynthesis/Type III secretion system stator protein FliH/YscL/OrgB/HrpE, SctL family (COG1317): BSL82_RS17190 (WP_072598454.1, 229 aa)
- SctN, Flagellar biosynthesis/Type III secretion system ATPase FliI/YscN/InvC/EscN, SctN family (COG1157): BSL82_RS17195 (WP_072598875.1, 434 aa)
- SctQ, Flagellar biosynthesis/Type III secretion system protein FliN/YscQ/SpaO/HrcQ, SctQ family (COG1886): BSL82_RS17220 (WP_226998713.1, 105 aa)
Not found in this genome: FlgN (COG3418), LcrH (COG6021), LcrQ (COG6030), SctA (COG6009), SctB (COG6010), SctD (COG6011), SctE (COG5613), SctF (COG6012), SctI (COG6013), SctJ (COG4669), SctK (COG6014), SctO (COG6015), SctP (COG6016), SctR (COG4790), SctS (COG4794), SctT (COG4791), SctU (COG4792), SctV (COG4789), SctW (COG6017), SycN (COG6023), TyeA (COG6024), YlqH (COG2257), YopE (COG6025), YopH (COG5599), YopM (COG4886), YopP (COG6026), YopR (COG6028), YopT (COG6029), YscB (COG6020), YscE (COG6019), YscG (COG6018), YscX (COG6022)
